Exchange and demand reactions in Winogradskyella psychrotolerans RS 3
Subsystem of EMBL GEMs Winogradskyella psychrotolerans RS 3, a genome-scale metabolic model of Winogradskyella psychrotolerans RS 3. It holds 117 reactions.

Boundary reactions, extracellular space, both ways: D-Glucose; H2O; 1,4-alpha-D-glucan; H+; 2-Phosphoglycolate; L-Leucine; 3-Hydroxypropanoate; 3'-UMP; 4-Aminobenzoate; L-Alanine; Chloride; L Arabinitol; 4-Aminobutanoate; Acetaldehyde; N-Acetyl-D-glucosamine; Acetate; Choline; Phosphate; Ammonium; L-Malate; D-Alanyl-D-alanine; L-Asparagine; D-Alanine; L-Glutamine; Glycine; Cys-Gly; Fe3+; L-Lysine; Ornithine; Arsenite; Arsenate; Potassium; L-Proline; Methanol; Butyrate (n-C4:0); Calcium; Choline sulfate; Citrate; Magnesium; Mn2+; Co2+; Zinc; Succinate; Formate; Oxalate; CO2; Coenzyme A; Cu2+; Cu+; O2; L-Glutamate; Deoxyribose; D-Serine; D-Galacturonate; Ethanol; H2; Fe2+; L-Fucose; Sn-Glycero-3-phosphoethanolamine; D-Glucose 6-phosphate; D-Galactose; Galactitol; Reduced glutathione; D-Glucuronate; Beta-1,3/1,4-glucan (Barley, n=6, Glc beta1->3,4 Glc); Beta-1,3/1,4-glucan (Barley, n=4, Glc beta1->3,4 Glc); Glycerol 3-phosphate; D-Glyceraldehyde; Glycolate; Glycerol; GMP; Oxidized glutathione; Hydrogen peroxide; Guanine; Hydrogen sulfide; Protoheme; 4-Hydroxyphenylacetate; Hypoxanthine; Taurine; Isobutyrate; L-Isoleucine; Myo-Inositol; KDO(2)-lipid IV(A); Lactose; L-alanine-L-glutamate; L-Lactate; Laminaribiose; Laminarin (n=30 repeat units, beta -1,3 glc); Maltoheptaose; D-Mannose 6-phosphate; Melibiose; Undecaprenyl diphosphate; NMN; Nitrite; Nitrate; Undecaprenyl diphosphate galactose-rhamnose-mannose-abequose-acetyl; Phenylacetic acid; Propionate (n-C3:0); 1-Propanol; L-Prolinylglycine; Putrescine; Pyruvate; Sulfate; Urate; L-Valine; Urea; D-Ribose; Sulfur; Thymine; Toluene; Trehalose; Thiosulfate; Undecaprenyl phosphate; D-Xylose.

Boundary reactions, cytosol, leaves the system: P-Cresol; 5'-deoxyribose; Siroheme.